ZNF679: predicted functional interactions
Reactome functional interaction network. Organism: Homo sapiens.

- ZNF679 has a predicted functional interaction (classifier score) with KLF3 (0.89), VEZF1 (0.89), ZBTB24 (0.88), ZBTB41 (0.89), ZFP2 (0.89), ZFP41 (0.89), ZFP57 (0.89), ZFP69 (0.89), ZFP69B (0.89), ZKSCAN1 (0.89), ZKSCAN2 (0.88), ZKSCAN4 (0.89), ZNF10 (0.89), ZNF101 (0.91), ZNF124 (0.91), ZNF165 (0.89), ZNF169 (0.89), ZNF180 (0.89), ZNF20 (0.89), ZNF202 (0.88), ZNF221 (0.91), ZNF232 (0.89), ZNF239 (0.88), ZNF248 (0.89), ZNF25 (0.89), ZNF263 (0.89), ZNF266 (0.89), ZNF275 (0.89), ZNF284 (0.89), ZNF32 (0.89), ZNF324 (0.89), ZNF333 (0.89), ZNF337 (0.89), ZNF34 (0.90), ZNF341 (0.89), ZNF343 (0.89), ZNF362 (0.89), ZNF394 (0.89), ZNF397 (0.89), ZNF398 (0.89), ZNF404 (0.91), ZNF408 (0.92), ZNF417 (0.88), ZNF425 (0.91), ZNF426 (0.88), ZNF433 (0.91), ZNF436 (0.89), ZNF439 (0.91), ZNF44 (0.89), ZNF440 (0.91), ZNF441 (0.89), ZNF442 (0.89), ZNF443 (0.89), ZNF449 (0.89), ZNF460 (0.89), ZNF48 (0.89), ZNF491 (0.89), ZNF517 (0.91), ZNF529 (0.89), ZNF549 (0.89), ZNF550 (0.91), ZNF554 (0.89), ZNF555 (0.89), ZNF556 (0.89), ZNF557 (0.89), ZNF558 (0.89), ZNF559 (0.91), ZNF560 (0.89), ZNF563 (0.89), ZNF566 (0.91), ZNF57 (0.89), ZNF575 (0.89), ZNF581 (0.88), ZNF582 (0.89), ZNF583 (0.89), ZNF596 (0.91), ZNF599 (0.89), ZNF607 (0.88), ZNF613 (0.89), ZNF614 (0.91), ZNF619 (0.89), ZNF620 (0.91), ZNF625 (0.89), ZNF627 (0.89), ZNF646 (0.91), ZNF648 (0.89), ZNF653 (0.89), ZNF664 (0.89), ZNF669 (0.89), ZNF670 (0.88), ZNF674 (0.89), ZNF676 (0.89), ZNF684 (0.89), ZNF687 (0.89), ZNF69 (0.89), ZNF697 (0.89), ZNF70 (0.89), ZNF700 (0.89), ZNF705A (0.89), ZNF705G (0.89), ZNF707 (0.91), ZNF709 (0.89), ZNF749 (0.89), ZNF75A (0.91), ZNF764 (0.91), ZNF77 (0.89), ZNF774 (0.89), ZNF775 (0.89), ZNF778 (0.91), ZNF785 (0.89), ZNF79 (0.89), ZNF791 (0.89), ZNF792 (0.90), ZNF793 (0.89), ZNF799 (0.89), ZNF80 (0.89), ZNF823 (0.89), ZNF829 (0.89), ZNF83 (0.89), ZNF844 (0.89), ZNF846 (0.89), ZNF875 (0.89), ZNF883 (0.89), ZNF891 (0.89), ZSCAN16 (0.89), ZSCAN22 (0.89), ZSCAN29 (0.88), ZSCAN5A (0.88), ZSCAN9 (0.89).